Mannan Metabolism in Acidipropionibacterium thoenii DSM 20276
Subsystem of EMBL GEMs Acidipropionibacterium thoenii DSM 20276, a genome-scale metabolic model of Acidipropionibacterium thoenii DSM 20276. It holds 3 reactions and 1 gene.
The model file names no subsystems; reactions are grouped by the subsystem or pathway that their identifiers have in BiGG, VMH, KEGG or MetaCyc, so a group may be only a fragment of its pathway.

1. Mannase
   H2O + Mannotetraose -> D-Mannose + Mannotriose (beta-1,4)  (cytosol)
   Genes: WP_051232078.1

2. Mannase
   H2O + Mannotriose (beta-1,4) -> D-Mannose + Mannobiose (beta-1,4)  (cytosol)
   Genes: WP_051232078.1

3. Mannase
   H2O + Mannobiose (beta-1,4) -> 2 D-Mannose  (cytosol)
   Genes: WP_051232078.1